# Other glycan degradation - Citrobacter werkmanii
KEGG pathway cwe00511
Organism: Citrobacter werkmanii (Prokaryotes > Bacteria > Enterobacteria > Citrobacter)
Derived from the reference map by orthology, which does not show that the pathway is active here.
Class: Metabolism > Glycan biosynthesis and metabolism

[Genes]
lacZ (CO701_17050): beta-galactosidase [K01190; EC 3.2.1.23]
CO701_01055: beta-galactosidase subunit alpha [K12111; EC 3.2.1.23]
CO701_01050: beta-galactosidase subunit beta [K12112]
